One subsystem of EMBL GEMs Alicyclobacillus acidoterrestris ATCC 49025, a genome-scale metabolic model of Alicyclobacillus acidoterrestris ATCC 49025: 13 reactions and 13 genes.
The model file names no subsystems; reactions are grouped by the subsystem or pathway that their identifiers have in BiGG, VMH, KEGG or MetaCyc, so a group may be only a fragment of its pathway.

- 2 H+ + H2O + N-Formimidoyl-L-glutamate -> Ammonia + N-Formyl-L-glutamate in the cytosol. FORGLUIH (EC 3.5.3.13), no gene assigned.
- H2O + N-Formyl-L-glutamate -> Formate + L-Glutamate + 2 H+ in the cytosol. N-Formyl-L-glutamate amidohydrolase (EC 3.5.1.68), no gene assigned.
- H2O + L-Histidinol phosphate -> L-Histidinol + Phosphate in the cytosol. Histidinol-phosphatase (EC 3.1.3.15), encoded by WP_021295766.1 or WP_021297109.1.
- H2O + L-Histidinol + 2 NAD+ -> 3 H+ + L-Histidine + 2 NADH in the cytosol. Histidinol dehydrogenase (EC 1.1.1.23), encoded by WP_021297612.1 or WP_031219136.1.
- L-Histidine -> Ammonium + Urocanate in the cytosol. Histidase r (EC 4.3.1.3), encoded by WP_021294944.1.
- H2O + Urocanate -> 4-Imidazolone-5-propanoate in the cytosol. Urocanase (EC 4.2.1.49), encoded by WP_021296792.1.
- ATP + Alpha-D-Ribose 5-phosphate <-> AMP + H+ + 5-Phospho-alpha-D-ribose 1-diphosphate in the cytosol. Phosphoribosylpyrophosphate synthetase (EC 2.7.6.1), encoded by WP_021294646.1.
- ATP + 5-Phospho-alpha-D-ribose 1-diphosphate -> Diphosphate + 1-(5-Phosphoribosyl)-ATP in the cytosol. ATP phosphoribosyltransferase (EC 2.4.2.17), encoded by WP_021297611.1.
- H2O + 1-(5-Phosphoribosyl)-ATP -> H+ + Diphosphate + 1-(5-Phosphoribosyl)-AMP in the cytosol. Phosphoribosyl-ATP pyrophosphatase (EC 3.6.1.31), encoded by WP_031219028.1.
- H2O + 1-(5-Phosphoribosyl)-AMP -> 1-(5-Phosphoribosyl)-5-[(5-phosphoribosylamino)methylideneamino]imidazole-4-carboxamide in the cytosol. Phosphoribosyl-AMP cyclohydrolase (EC 3.5.4.19), encoded by WP_031219028.1.
- 1-(5-Phosphoribosyl)-5-[(5-phosphoribosylamino)methylideneamino]imidazole-4-carboxamide <-> 5-[(5-phospho-1-deoxyribulos-1-ylamino)methylideneamino]-1-(5-phosphoribosyl)imidazole-4-carboxamide in the cytosol. 1-(5-phosphoribosyl)-5-[(5-phosphoribosylamino)methylideneamino)imidazole-4-carboxamide isomerase (EC 5.3.1.16), encoded by WP_021297615.1.
- L-Glutamine + 5-[(5-phospho-1-deoxyribulos-1-ylamino)methylideneamino]-1-(5-phosphoribosyl)imidazole-4-carboxamide -> 5-Amino-1-(5-Phospho-D-ribosyl)imidazole-4-carboxamide + D-erythro-1-(Imidazol-4-yl)glycerol 3-phosphate + L-Glutamate + H+ in the cytosol. Imidazole-glycerol-3-phosphate synthase (EC 4.1.3.-), encoded by WP_021297616.1 or (WP_021297614.1 and WP_021297616.1).
- D-erythro-1-(Imidazol-4-yl)glycerol 3-phosphate -> H2O + 3-(Imidazol-4-yl)-2-oxopropyl phosphate in the cytosol. Imidazoleglycerol-phosphate dehydratase (EC 4.2.1.19), encoded by WP_021297613.1.

Subsystem: Histidine metabolism